Glyoxylate cycle in Parvularcula bermudensis HTCC2503

Class: Carbohydrate metabolism. Proteins placed by automatic annotation (unreviewed entries).

Sub-pathway: (S)-malate from isocitrate
Step 2 of 2: malate synthase (EC 2.3.3.9). Genes: glcB (PB2503_10939, E0THU2)
  glyoxylate + acetyl-CoA + H2O = (S)-malate + CoA + H(+) [RHEA:18181]
